Isopentenyl diphosphate biosynthesis via DXP pathway in Paracoccus seriniphilus

Class: Isoprenoid biosynthesis. Proteins placed by automatic annotation (unreviewed entries).

Sub-pathway: isopentenyl diphosphate from 1-deoxy-D-xylulose 5-phosphate
Step 1 of 6: 1-deoxy-D-xylulose-5-phosphate reductoisomerase (EC 1.1.1.267). Genes: dxr (SAMN05444959_103203, A0A239PQZ9)
  2-C-methyl-D-erythritol 4-phosphate + NADP(+) = 1-deoxy-D-xylulose 5-phosphate + NADPH + H(+) [RHEA:13717]
Step 3 of 6: 4-(cytidine 5'-diphospho)-2-C-methyl-D-erythritol kinase (EC 2.7.1.148). Genes: ispE (SAMN05444959_104147, A0A239PST7)
  4-CDP-2-C-methyl-D-erythritol + ATP = 4-CDP-2-C-methyl-D-erythritol 2-phosphate + ADP + H(+) [RHEA:18437]
Step 4 of 6: 2-C-methyl-D-erythritol 2,4-cyclodiphosphate synthase (EC 4.6.1.12); 2-C-methyl-D-erythritol 4-phosphate cytidylyltransferase (EC 2.7.7.60). Genes: ispDF (SAMN05444959_10385, A0A239PSA4)
  4-CDP-2-C-methyl-D-erythritol 2-phosphate = 2-C-methyl-D-erythritol 2,4-cyclic diphosphate + CMP [RHEA:23864]
  2-C-methyl-D-erythritol 4-phosphate + CTP + H(+) = 4-CDP-2-C-methyl-D-erythritol + diphosphate [RHEA:13429]
Step 5 of 6: (E)-4-hydroxy-3-methylbut-2-enyl-diphosphate synthase (flavodoxin) (EC 1.17.7.3). Genes: ispG (SAMN05444959_10894, A0A239PXH8)
  (2E)-4-hydroxy-3-methylbut-2-enyl diphosphate + oxidized [flavodoxin] + H2O + 2 H(+) = 2-C-methyl-D-erythritol 2,4-cyclic diphosphate + reduced [flavodoxin] [RHEA:43604]
Step 6 of 6: 4-hydroxy-3-methylbut-2-enyl diphosphate reductase (EC 1.17.7.4). Genes: ispH (SAMN05444959_101420, A0A239PNC7)
  dimethylallyl diphosphate + 2 oxidized [2Fe-2S]-[ferredoxin] + H2O = (2E)-4-hydroxy-3-methylbut-2-enyl diphosphate + 2 reduced [2Fe-2S]-[ferredoxin] + 2 H(+) [RHEA:24825]
  isopentenyl diphosphate + 2 oxidized [2Fe-2S]-[ferredoxin] + H2O = (2E)-4-hydroxy-3-methylbut-2-enyl diphosphate + 2 reduced [2Fe-2S]-[ferredoxin] + 2 H(+) [RHEA:24488]
